Organism: Arcanobacterium bovis. Proteins placed by automatic annotation (unreviewed entries).

Sub-pathway: CoA from (R)-pantothenate
Step 1 of 5: pantothenate kinase (EC 2.7.1.33). Genes: coaA (EZJ44_05225, A0A4Q9V0N4)
  (R)-pantothenate + ATP = (R)-4'-phosphopantothenate + ADP + H(+) [RHEA:16373]
Step 3 of 5: phosphopantothenoylcysteine decarboxylase (EC 4.1.1.36); phosphopantothenate--cysteine ligase (CTP) (EC 6.3.2.5). Genes: coaBC (EZJ44_03210, A0A4V2KR94)
  N-[(R)-4-phosphopantothenoyl]-L-cysteine + H(+) = (R)-4'-phosphopantetheine + CO2 [RHEA:16793]
  (R)-4'-phosphopantothenate + L-cysteine + CTP = N-[(R)-4-phosphopantothenoyl]-L-cysteine + CMP + diphosphate + H(+) [RHEA:19397]
Step 4 of 5: pantetheine-phosphate adenylyltransferase (EC 2.7.7.3). Genes: coaD (EZJ44_04315, A0A4Q9V0B7)
  (R)-4'-phosphopantetheine + ATP + H(+) = 3'-dephospho-CoA + diphosphate [RHEA:19801]
Step 5 of 5: dephospho-CoA kinase (EC 2.7.1.24). Genes: coaE (EZJ44_04610, A0A4Q9V0T1), coaE (EZJ44_03440, A0A4Q9V1L3)
  3'-dephospho-CoA + ATP = ADP + CoA + H(+) [RHEA:18245]

Pathway: coenzyme A biosynthesis (cofactor biosynthesis) in Arcanobacterium bovis.
